A KEGG organism pathway
Organism: Tachysurus vachellii (Eukaryotes > Animals > Fishes > Siluriformes)
Genes are placed on KEGG's reference pathway by orthology. The organism may not use every step.

[Interactions and regulation (reference wiring, genes placed by orthology)]
  ptch1 inhibits smo.
  smurf2/smurf1/132844840 [SMURF] activates ptch1.
  stk36 inhibits sufu.
  grk5l/grk6/grk5 activates smo by phosphorylation.
  prkacaa group (prkacaa, prkacab, prkacbb, prkacba) activates smo by phosphorylation.
  csnk1a1 group (csnk1a1, csnk1g2b, csnk1g1, csnk1e, 132856724 [CSNK1G], 132857844 [CSNK1G]) activates smo by phosphorylation.

[Genes]
  gsk3bb (132839315): glycogen synthase kinase 3 beta, genome duplicate b isoform X1 [K03083; EC 2.7.11.26]
  gsk3ba (132850410): glycogen synthase kinase-3 beta isoform X1 [K03083; EC 2.7.11.26]
  skp1 (132859931): S-phase kinase-associated protein 1 [K03094]
  cul1b (132840558): cullin-1b [K03347]
  cul1a (132844682): cullin-1a [K03347]
  fbxw11a (132857215): F-box and WD repeat domain-containing 11-A isoform X1 [K03362]
  fbxw11b (132862912): F-box and WD repeat domain-containing 11-B isoform X1 [K03362]
  rbx1 (132842552): E3 ubiquitin-protein ligase RBX1 [K03868; EC 2.3.2.32]
  132846833: cullin-3-like [K03869]
  cul3b (132849068): cullin-3b isoform X1 [K03869]
  prkacaa (132837519): protein kinase, cAMP-dependent, catalytic, alpha, genome duplicate a isoform X1 [K04345; EC 2.7.11.11]
  prkacab (132839525): cAMP-dependent protein kinase catalytic subunit alpha isoform X1 [K04345; EC 2.7.11.11]
  prkacbb (132848952): protein kinase, cAMP-dependent, catalytic, beta b [K04345; EC 2.7.11.11]
  prkacba (132853762): protein kinase, cAMP-dependent, catalytic, beta a isoform X1 [K04345; EC 2.7.11.11]
  bmp4 (132852387): bone morphogenetic protein 4 [K04662]
  132844840: E3 ubiquitin-protein ligase SMURF2-like [K04678; EC 2.3.2.26]
  smurf2 (132861737): E3 ubiquitin-protein ligase SMURF2 [K04678; EC 2.3.2.26]
  smurf1 (132863968): E3 ubiquitin-protein ligase SMURF1 isoform X1 [K04678; EC 2.3.2.26]
  ptch1 (132853484): patched 1 [K06225]
  smo (132859164): smoothened [K06226]
  stk36 (132841127): serine/threonine-protein kinase 36 isoform X1 [K06228; EC 2.7.11.1]
  sufu (132847163): suppressor of fused [K06229]
  grk5l (132853333): G protein-coupled receptor kinase 5 [K08291; EC 2.7.11.16]
  grk6 (132859617): G protein-coupled receptor kinase 6 [K08291; EC 2.7.11.16]
  grk5 (132863518): G protein-coupled receptor kinase 5 isoform X1 [K08291; EC 2.7.11.16]
  csnk1a1 (132856037): casein kinase I isoform X1 [K08957; EC 2.7.11.1]
  csnk1g2b (132853402): casein kinase I isoform X1 [K08958; EC 2.7.11.1]
  csnk1g1 (132856715): casein kinase I isoform X1 [K08958; EC 2.7.11.1]
  132856724: casein kinase I-like isoform X1 [K08958; EC 2.7.11.1]
  132857844: casein kinase I isoform X1 [K08958; EC 2.7.11.1]
  csnk1e (132839112): casein kinase I [K08960; EC 2.7.11.1]
  en1b (132839574): homeobox protein engrailed [K09319]
  en2a (132847840): homeobox protein engrailed [K09319]
  en2b (132847870): homeobox protein engrailed [K09319]
  en1a (132850692): homeobox protein engrailed [K09319]
  spoplb (132850009): speckle-type POZ protein [K10523]
  spopla (132850448): speckle-type POZ protein [K10523]
  spop (132861078): speckle-type POZ protein [K10523]
  hhat (132852832): protein-cysteine N-palmitoyltransferase HHAT [K24678; EC 2.3.1.-]
  disp1 (132854545): protein dispatched homolog 1 isoform X1 [K24680]

This pathway is Hedgehog signaling pathway - fly - Tachysurus vachellii.
KEGG pathway tvc04341
Class: Environmental Information Processing > Signal transduction
